MapMan bin: Protein modification > phosphorylation > TKL protein kinase superfamily > MLK protein kinase families > protein kinase (MLK-PP2C)
Species: Lolium perenne
Database: MapMan bin assignment (PLAZA 5.0)
Identifier: 18.4.1.31.3
Parent bin: Protein modification > phosphorylation > TKL protein kinase superfamily > MLK protein kinase families

Genes assigned to this bin (1):
- V3.Lp_chr3_0G1240
